Pathway: Taurine and hypotaurine metabolism - Serratia rubidaea
KEGG pathway srz00430
Organism: Serratia rubidaea (Prokaryotes > Bacteria > Enterobacteria > Serratia)
The steps and any description are KEGG's general ones. This genome's genes are matched to them by orthology.
Class: Metabolism > Metabolism of other amino acids

Phosphate acetyltransferase-acetate kinase pathway, acetyl-CoA => acetate (module M00579, complete in this genome):
Step 1: Acetyl-CoA <=> Acetyl phosphate. Acetyl-CoA + Orthophosphate <=> CoA + Acetyl phosphate (R00230, EC 2.3.1.8). Catalysed by phosphate acetyltransferase: AXX16_1967; putative phosphotransacetylase: AXX16_0072.
Step 2: Acetyl phosphate <=> Acetate. ATP + Acetate <=> ADP + Acetyl phosphate (R00315, EC 2.7.2.1). Catalysed by acetate kinase: AXX16_1968.

Further reactions:
Taurine => 5-L-Glutamyl-taurine. (5-L-Glutamyl)-peptide + Taurine <=> Peptide + 5-L-Glutamyl-taurine (R01687, EC 2.3.2.2). Catalysed by gamma-glutamyltranspeptidase / glutathione hydrolase: AXX16_2905, AXX16_4126.
Taurine => Aminoacetaldehyde + Sulfite. Taurine + 2-Oxoglutarate + Oxygen <=> Sulfite + Aminoacetaldehyde + Succinate + CO2 (R05320, EC 1.14.11.17). Catalysed by taurine dioxygenase: AXX16_0848.

Modules complete in this genome:
Phosphate acetyltransferase-acetate kinase pathway, acetyl-CoA => acetate (M00579)
